EMBL GEMs Geobacter pickeringii G13: Citric Acid Cycle
Organism: Geobacter pickeringii G13
8 reactions and 16 genes.
The model file names no subsystems; reactions are grouped by the subsystem or pathway that their identifiers have in BiGG, VMH, KEGG or MetaCyc, so a group may be only a fragment of its pathway.

reaction | equation | compartment | EC | gene rule | PMID
Fumarase | Fumarate + H2O <=> L-Malate | cytosol | 4.2.1.2 | WP_039742994.1 or WP_039743661.1 | -
Malate dehydrogenase | L-Malate + NAD+ <=> H+ + NADH + Oxaloacetate | cytosol | 1.1.1.37 | WP_039742301.1 or WP_084201408.1 | -
Citrate synthase | Acetyl-CoA + H2O + Oxaloacetate => Citrate + CoA + H+ | cytosol | 2.3.3.3 | WP_039740878.1 | -
Aconitase (half-reaction A, Citrate hydro-lyase) | Citrate <=> Cis-Aconitate + H2O | cytosol | 4.2.1.3 | WP_039741789.1 or WP_039743355.1 | -
Aconitase (half-reaction B, Isocitrate hydro-lyase) | Cis-Aconitate + H2O <=> Isocitrate | cytosol | 4.2.1.3 | WP_039741789.1 or WP_039743355.1 | -
Isocitrate dehydrogenase (NADP) | Isocitrate + NADP+ <=> 2-Oxoglutarate + CO2 + NADPH | cytosol | 1.1.1.42 | WP_039742302.1 | -
2-Oxogluterate dehydrogenase | 2-Oxoglutarate + CoA + NAD+ => CO2 + NADH + Succinyl-CoA | cytosol | 2.3.1.61 | (WP_039742804.1 and WP_039743361.1 and WP_039743363.1) or (WP_039743357.1 and WP_039743361.1 and WP_039743363.1) | -
Succinyl-CoA synthetase (ADP-forming) | ATP + CoA + Succinate <=> ADP + Phosphate + Succinyl-CoA | cytosol | 6.2.1.5 | (WP_039741035.1 and WP_039741037.1) or (WP_039742538.1 and WP_039742540.1) | -

Genes: WP_039741789.1, WP_039743355.1, WP_039742804.1, WP_039743361.1, WP_039743363.1, WP_039743357.1, WP_039740878.1, WP_039742994.1, WP_039743661.1, WP_039742302.1, WP_039742301.1, WP_084201408.1, WP_039741035.1, WP_039741037.1, WP_039742538.1, WP_039742540.1